# Taurine and hypotaurine metabolism - Hyphomonadaceae bacterium UKL13-1
KEGG pathway hbc00430
Organism: Hyphomonadaceae bacterium UKL13-1 (Prokaryotes > Bacteria > Alphaproteobacteria > unclassified Hyphomonadaceae)
The steps and any description are KEGG's general ones. This genome's genes are matched to them by orthology.
Class: Metabolism > Metabolism of other amino acids

Reactions:
- L-Glutamate => 2-Oxoglutarate. L-Glutamate + NAD+ + H2O <=> 2-Oxoglutarate + Ammonia + NADH + H+ (R00243, EC 1.4.1.2). Catalysed by glutamate dehydrogenase: AEM38_01790.
- Taurine => 5-L-Glutamyl-taurine. (5-L-Glutamyl)-peptide + Taurine <=> Peptide + 5-L-Glutamyl-taurine (R01687, EC 2.3.2.2). Catalysed by gamma-glutamyltranspeptidase / glutathione hydrolase: AEM38_00695, AEM38_14810, AEM38_06435, AEM38_11980.
- L-Alanine <=> Pyruvate. L-Alanine + NAD+ + H2O <=> Pyruvate + Ammonia + NADH + H+ (R00396, EC 1.4.1.1). Catalysed by alanine dehydrogenase: AEM38_14490.
